# D-Amino acid metabolism - Rosistilla carotiformis
KEGG pathway rcf00470
Organism: Rosistilla carotiformis (Prokaryotes > Bacteria > Planctomycetota > Rosistilla)
The steps and any description are KEGG's general ones. This genome's genes are matched to them by orthology.
Only part of this genome's gene assignments is listed here.
Class: Metabolism > Metabolism of other amino acids

Hydroxyproline degradation, trans-4-hydroxy-L-proline => 2-oxoglutarate (module M00948, partly present)
Step 1: Hydroxyproline <=> cis-4-Hydroxy-D-proline (R03296, EC 5.1.1.8). Catalysed by 4-hydroxyproline epimerase: Poly24_33620.
Step 2: cis-4-Hydroxy-D-proline => 1-Pyrroline-4-hydroxy-2-carboxylate. Reaction R11428.
Step 3: 1-Pyrroline-4-hydroxy-2-carboxylate => 2,5-Dioxopentanoate. 1-Pyrroline-4-hydroxy-2-carboxylate + H2O <=> 2,5-Dioxopentanoate + Ammonia (R02280, EC 3.5.4.22). Catalysed by 1-pyrroline-4-hydroxy-2-carboxylate deaminase: dapA_2 (Poly24_33630).
Step 4: 2,5-Dioxopentanoate => 2-Oxoglutarate. 2,5-Dioxopentanoate + NADP+ + H2O <=> 2-Oxoglutarate + NADPH + H+ (R00264, EC 1.2.1.26). Catalysed by 2,5-dioxopentanoate dehydrogenase: aldH (Poly24_52640).

Further reactions
cis-4-Hydroxy-D-proline => 1-Pyrroline-4-hydroxy-2-carboxylate. cis-4-Hydroxy-D-proline + Oxygen <=> 1-Pyrroline-4-hydroxy-2-carboxylate + Hydrogen peroxide (R04221, EC 1.4.3.3). Catalysed by D-amino-acid oxidase: Poly24_18790.
D-Ornithine => 5-Amino-2-oxopentanoic acid. D-Ornithine + H2O + Oxygen <=> 5-Amino-2-oxopentanoic acid + Ammonia + Hydrogen peroxide (R02457, EC 1.4.3.3). Catalysed by D-amino-acid oxidase: Poly24_18790.
D-Arginine => 5-Guanidino-2-oxopentanoate. D-Arginine + H2O + Oxygen <=> 5-Guanidino-2-oxopentanoate + Ammonia + Hydrogen peroxide (R02923, EC 1.4.3.3). Catalysed by D-amino-acid oxidase: Poly24_18790.
D-Glutamine => D-Glutamate. D-Glutamine + H2O <=> D-Glutamate + Ammonia (R01579, EC 3.5.1.2). Catalysed by phosphoribosylformylglycinamidine synthase subunit PurQ / glutaminase: purQ (Poly24_43730).
D-Phenylalanine => Phenylpyruvate. D-Phenylalanine + H2O + Quinone <=> Phenylpyruvate + Ammonia + Hydroquinone (R01374, EC 1.4.5.1). Catalysed by D-amino-acid dehydrogenase: dadA_1 (Poly24_21630), dadA_2 (Poly24_25460).
D-Proline => 1-Pyrroline-2-carboxylate. D-Proline + Oxygen <=> 1-Pyrroline-2-carboxylate + Hydrogen peroxide (R02894, EC 1.4.3.3). Catalysed by D-amino-acid oxidase: Poly24_18790.
LL-2,6-Diaminoheptanedioate <=> meso-2,6-Diaminoheptanedioate (R02735, EC 5.1.1.7). Catalysed by diaminopimelate epimerase: dapF (Poly24_35140).
meso-2,6-Diaminoheptanedioate => L-Lysine. meso-2,6-Diaminoheptanedioate <=> L-Lysine + CO2 (R00451, EC 4.1.1.20). Catalysed by diaminopimelate decarboxylase: lysA_1 (Poly24_00040), lysA_2 (Poly24_23640).
